Chromatin organisation > post-translational histone modification > histone lysine methylation > class-I histone methyltransferase activities > PRC2 histone methylation complex > associated protein factors
Lotus japonicus, MapMan bin assignment (PLAZA 5.0)

Identifier: 12.3.3.2.1.2
Parent bin: Chromatin organisation > post-translational histone modification > histone lysine methylation > class-I histone methyltransferase activities > PRC2 histone methylation complex
Child terms with annotated genes: Chromatin organisation > post-translational histone modification > histone lysine methylation > class-I histone methyltransferase activities > PRC2 histone methylation complex > associated protein factors > PRC2-recruiting factor (TRB) (3); Chromatin organisation > post-translational histone modification > histone lysine methylation > class-I histone methyltransferase activities > PRC2 histone methylation complex > associated protein factors > PRC2-VRN-interacting factor (VIN3/VEL) (4); Chromatin organisation > post-translational histone modification > histone lysine methylation > class-I histone methyltransferase activities > PRC2 histone methylation complex > associated protein factors > chromatin-silencing modulator (BLI) (1); Chromatin organisation > post-translational histone modification > histone lysine methylation > class-I histone methyltransferase activities > PRC2 histone methylation complex > associated protein factors > chromatin-silencing modulator (ALP1) (1); Chromatin organisation > post-translational histone modification > histone lysine methylation > class-I histone methyltransferase activities > PRC2 histone methylation complex > associated protein factors > chromatin-silencing modulator (ALP2) (1); Chromatin organisation > post-translational histone modification > histone lysine methylation > class-I histone methyltransferase activities > PRC2 histone methylation complex > associated protein factors > histone H3 methylation reader (PWO) (4); Chromatin organisation > post-translational histone modification > histone lysine methylation > class-I histone methyltransferase activities > PRC2 histone methylation complex > associated protein factors > histone H3 demethylase (ICU11/CP) (3)

Chromatin organisation > post-translational histone modification > histone lysine methylation > class-I histone methyltransferase activities > PRC2 histone methylation complex > associated protein factors > PRC2-recruiting factor (TRB) (3):
- Lj2g0019460
- Lj4g0005827
- Lj6g0000325

Chromatin organisation > post-translational histone modification > histone lysine methylation > class-I histone methyltransferase activities > PRC2 histone methylation complex > associated protein factors > PRC2-VRN-interacting factor (VIN3/VEL) (4):
Lj2g0007105, Lj4g0003268, Lj4g0023018, LjContig00408g0009762

Chromatin organisation > post-translational histone modification > histone lysine methylation > class-I histone methyltransferase activities > PRC2 histone methylation complex > associated protein factors > chromatin-silencing modulator (BLI) (1):
- Lj6g0006649

Chromatin organisation > post-translational histone modification > histone lysine methylation > class-I histone methyltransferase activities > PRC2 histone methylation complex > associated protein factors > chromatin-silencing modulator (ALP1) (1):
Lj1g0028062

Chromatin organisation > post-translational histone modification > histone lysine methylation > class-I histone methyltransferase activities > PRC2 histone methylation complex > associated protein factors > chromatin-silencing modulator (ALP2) (1):
Lj1g0002342

Chromatin organisation > post-translational histone modification > histone lysine methylation > class-I histone methyltransferase activities > PRC2 histone methylation complex > associated protein factors > histone H3 methylation reader (PWO) (4):
- Lj3g0001136
- Lj3g0009108
- Lj3g0016787
- LjContig00222g0017614

Chromatin organisation > post-translational histone modification > histone lysine methylation > class-I histone methyltransferase activities > PRC2 histone methylation complex > associated protein factors > histone H3 demethylase (ICU11/CP) (3):
- Lj4g0009469
- Lj2g0009136
- Lj5g0020697
